Organism: Cladophialophora carrionii. Proteins placed by automatic annotation (unreviewed entries).

Other members. Genes: uba3 (CLCR_04886, A0A1C1CLE0)

Pathway: protein neddylation (protein modification) in Cladophialophora carrionii.
